Lipopolysaccharide Biosynthesis / Recycling in Azospirillum brasilense Sp 7
Subsystem of EMBL GEMs Azospirillum brasilense Sp 7, a genome-scale metabolic model of Azospirillum brasilense Sp 7. It holds 35 reactions and 25 genes.
The model file names no subsystems; reactions are grouped by the subsystem or pathway that their identifiers have in BiGG, VMH, KEGG or MetaCyc, so a group may be only a fragment of its pathway.

1. 3-deoxy -D-manno-octulosonic -acid 8-phosphate synthase (KDOPS), EC 2.5.1.55
   D-Arabinose 5-phosphate + H2O + Phosphoenolpyruvate -> 3-Deoxy-D-manno-octulosonate 8-phosphate + Phosphate  (cytosol)
   Genes: kdsA

2. 3-deoxy-manno-octulosonate-8-phosphatase (KDOPP), EC 3.1.3.45
   H2O + 3-Deoxy-D-manno-octulosonate 8-phosphate -> 3-Deoxy-D-manno-2-octulosonate + Phosphate  (cytosol)

3. 3-deoxy-manno-octulosonate cytidylyltransferase (KDOCT2), EC 2.7.7.38
   CTP + 3-Deoxy-D-manno-2-octulosonate -> CMP-3-deoxy-D-manno-octulosonate + Diphosphate  (cytosol)
   Genes: OH82_RS00400 or OH82_RS25130

4. 3-deoxy-D-manno-octulosonic acid transferase (MOAT), EC 2.4.99.12
   CMP-3-deoxy-D-manno-octulosonate + 2,3,2'3'-Tetrakis(beta-hydroxymyristoyl)-D-glucosaminyl-1,6-beta-D-glucosamine 1,4'-bisphosphate -> CMP + H+ + KDO-lipid IV(A)  (cytosol)
   Genes: OH82_RS26200

5. 3-deoxy-D-manno-octulosonic acid transferase (MOAT2), EC 2.4.99.13
   CMP-3-deoxy-D-manno-octulosonate + KDO-lipid IV(A) -> CMP + H+ + KDO(2)-lipid IV(A)  (cytosol)
   Genes: OH82_RS26200

6. Endotoxin Synthesis (lauroyl transferase) (EDTXS1), EC 2.3.1.241
   Dodecanoyl-ACP (n-C12:0ACP) + KDO(2)-lipid IV(A) -> Acyl carrier protein + KDO(2)-lipid IV(A) with laurate  (cytosol)
   Genes: OH82_RS26190

7. UDP-N-acetylglucosamine acyltransferase (UAGAAT), EC 2.3.1.129
   (R)-3-Hydroxytetradecanoyl-[acyl-carrier protein] + UDP-N-acetyl-D-glucosamine <-> Acyl carrier protein + UDP-3-O-(3-hydroxytetradecanoyl)-N-acetylglucosamine  (cytosol)
   Genes: lpxA or (OH82_RS04415 and lpxA)

8. UDP-3-O-acetylglucosamine deacetylase (UHGADA), EC 3.5.1.108
   H2O + UDP-3-O-(3-hydroxytetradecanoyl)-N-acetylglucosamine -> Acetate + UDP-3-O-(3-hydroxytetradecanoyl)-D-glucosamine  (cytosol)
   Genes: lpxC

9. UDP-3-O-(3-hydroxymyristoyl)glucosamine acyltransferase (U23GAAT), EC 2.3.1.191
   (R)-3-Hydroxytetradecanoyl-[acyl-carrier protein] + UDP-3-O-(3-hydroxytetradecanoyl)-D-glucosamine -> Acyl carrier protein + H+ + UDP-2,3-bis(3-hydroxytetradecanoyl)glucosamine  (cytosol)
   Genes: OH82_RS24695

10. Lipid A disaccaride synthase (LPADSS), EC 2.4.1.182
   2,3-Bis(3-hydroxytetradecanoyl)-beta-D-glucosaminyl 1-phosphate + UDP-2,3-bis(3-hydroxytetradecanoyl)glucosamine -> H+ + Lipid A Disaccharide + UDP  (cytosol)
   Genes: lpxB

11. Tetraacyldisaccharide 4'kinase (TDSK), EC 2.7.1.130
   ATP + Lipid A Disaccharide -> ADP + H+ + 2,3,2'3'-Tetrakis(beta-hydroxymyristoyl)-D-glucosaminyl-1,6-beta-D-glucosamine 1,4'-bisphosphate  (cytosol)
   Genes: lpxK

12. UDP-sugar hydrolase (USHD), EC 3.6.1.54
   H2O + UDP-2,3-bis(3-hydroxytetradecanoyl)glucosamine -> 2 H+ + 2,3-Bis(3-hydroxytetradecanoyl)-beta-D-glucosaminyl 1-phosphate + UMP  (cytosol)

13. Endotoxin Synthesis (myristoyl transferase) (EDTXS2), EC 2.3.1.243
   KDO(2)-lipid IV(A) with laurate + Myristoyl-ACP (n-C14:0ACP) -> Acyl carrier protein + KDO(2)-lipid (A)  (cytosol)

14. Heptosyltransferase I (LPS core synthesis) (HEPT1), EC 2.4
   ADP-L-glycero-D-manno-heptose + KDO(2)-lipid (A) -> ADP + H+ + Heptosyl-kdo2-lipidA  (cytosol)
   Genes: OH82_RS06590

15. Heptosyltransferase II (LPS core synthesis) (HEPT2), EC 2
   ADP-L-glycero-D-manno-heptose + Heptosyl-kdo2-lipidA -> ADP + H+ + Heptosyl-heptosyl-kdo2-lipidA  (cytosol)
   Genes: OH82_RS31980

16. Glucosyltransferase (LPS core synthesis) (glucosyl-(1->4Hep1)-heptosyl-(1->3)-heptosyl-(1->5)-kdo2-lipidA) (GLCTR4)
   Heptosyl-heptosyl-kdo2-lipidA + UDPglucose -> H+ + UDP + Glucosyl-heptosyl-heptosyl-kdo2-lipidA  (cytosol)
   Genes: OH82_RS04665

17. Heptosyltransferase (LPS core synthesis) (heptosyl-(1->3Hep2)-glucosyl-(1->4Hep1)-heptosyl-(1->3)-heptosyl-(1->5)-kdo2-lipidA) (HEPT5)
   ADP-L-glycero-D-manno-heptose + Glucosyl-heptosyl-heptosyl-kdo2-lipidA -> ADP + H+ + Heptosyl-glucosyl-heptosyl-heptosyl-kdo2-lipidA  (cytosol)
   Genes: OH82_RS07860

18. Geobacter metallireucens modelified lipid A transport via ABC system (periplasm) (GM1LIPAabcpp)
   ATP [cytosol] + H2O [cytosol] + Heptosyl-glucosyl-heptosyl-heptosyl-kdo2-lipidA [cytosol] -> ADP [cytosol] + H+ [cytosol] + Phosphate [cytosol] + Heptosyl-glucosyl-heptosyl-heptosyl-kdo2-lipidA [periplasm]
   Genes: OH82_RS09150

19. 4-amino-4-deoxy-L-arabinotransferase (LPS lipid A modification, periplasmic face of membrane)) (LA4NTGM1pp)
   Undecaprenyl phosphate-4-amino-4-deoxy-L-arabinose + Heptosyl-glucosyl-heptosyl-heptosyl-kdo2-lipidA -> Undecaprenyl phosphate + 4-Amino-4-deoxy-L-arabinose modified core oligosaccharide lipid A (G. metallireducens, variant 1)  (periplasm)
   Genes: OH82_RS04595

20. G. metallireducens core lipid A transport via ABC system (periplasm to extracellular) (GM1LIPAabctex)
   ATP [cytosol] + H2O [cytosol] + 4-Amino-4-deoxy-L-arabinose modified core oligosaccharide lipid A (G. metallireducens, variant 1) [periplasm] -> ADP [cytosol] + H+ [cytosol] + Phosphate [cytosol] + 4-Amino-4-deoxy-L-arabinose modified core oligosaccharide lipid A (G. metallireducens, variant 1) [extracellular space]

21. Undecaprenyl phosphate transport (cytoplasm to periplasm) (UDCPPtppi)
   Undecaprenyl phosphate [periplasm] -> Undecaprenyl phosphate [cytosol]

22. Galactosyltransferase LPS O antigen biosynthesis (OGLT)
   Undecaprenyl phosphate + UDPgalactose -> UMP + Undecaprenyl-diphosphate-galactose  (cytosol)

23. Rhamnosyl transferase LPS O antigen biosynthesis (ORLT)
   DTDP-L-rhamnose + Undecaprenyl-diphosphate-galactose -> DTDP + H+ + Undecaprenyl-diphosphate-galactose-rhamnose  (cytosol)

24. Mannosyl transferase LPS O antigen biosynthesis (OMLT)
   GDP-D-mannose + Undecaprenyl-diphosphate-galactose-rhamnose -> GDP + H+ + Undecaprenyl-diphosphate-galactose-rhamnose-mannose  (cytosol)

25. Abequosyl transferase LPS O antigen biosynthesis (OALT)
   Undecaprenyl-diphosphate-galactose-rhamnose-mannose + CDP-abequose -> CDP + H+ + Undecaprenyl diphosphate galactose-rhamnose-mannose-abequose  (cytosol)

26. Lipid A transport via ABC system (periplasm) (LIPAabcpp)
   ATP [cytosol] + H2O [cytosol] + KDO(2)-lipid (A) [cytosol] -> ADP [cytosol] + H+ [cytosol] + Phosphate [cytosol] + KDO(2)-lipid (A) [periplasm]
   Genes: OH82_RS09150 or WP_079285023.1

27. Lipid A transport via vector (periplasm to extracellular) (LIPAtex)
   KDO(2)-lipid (A) [periplasm] -> KDO(2)-lipid (A) [extracellular space]

28. Sedoheptulose 7-phosphate isomerase (S7PI), EC 5.3.1.28
   Sedoheptulose 7-phosphate -> D-Glycero-D-manno-heptose 7-phosphate  (cytosol)
   Genes: gmhA or OH82_RS08000

29. D-glycero-D-manno-heptose 7-phosphate kinase (GMHEPK)
   ATP + D-Glycero-D-manno-heptose 7-phosphate -> ADP + D-Glycero-D-manno-heptose 1,7-bisphosphate + H+  (cytosol)
   Genes: rfaE1

30. D-glycero-D-manno-heptose 1,7-bisphosphate phosphatase (GMHEPPA)
   D-Glycero-D-manno-heptose 1,7-bisphosphate + H2O -> D-Glycero-D-manno-heptose 1-phosphate + Phosphate  (cytosol)
   Genes: gmhB

31. D-glycero-D-manno-hepose 1-phosphate adenyltransferase (GMHEPAT), EC 2.7.7.70
   ATP + D-Glycero-D-manno-heptose 1-phosphate + H+ -> ADP-D-glycero-D-manno-heptose + Diphosphate  (cytosol)
   Genes: rfaE1

32. ADP-D-glycero-D-manno-heptose epimerase (AGMHE), EC 5.1.3.20
   ADP-D-glycero-D-manno-heptose -> ADP-L-glycero-D-manno-heptose  (cytosol)
   Genes: rfaD

33. UDP-glucuronate C-4'' decarboxylase (UDPGDC), EC 1.1.1.305
   Nicotinamide adenine dinucleotide + UDP-D-glucuronate -> CO2 + Nicotinamide adenine dinucleotide - reduced + UDP-4-keto-pyranose  (cytosol)

34. UDP-4''-ketopentose:UDP-4-amino-4-deoxy-L-arabinose aminotransferase (UDPKAAT), EC 2.6.1.87
   L-Glutamate + UDP-4-keto-pyranose <-> 2-Oxoglutarate + Uridine 5''-diphospho-{beta}-4-deoxy-4-amino-L-arabinose  (cytosol)
   Genes: pseC or OH82_RS22510

35. Transport (cytoplasm to periplasm) (ULA4Ntppi)
   Undecaprenyl phosphate-4-amino-4-deoxy-L-arabinose [cytosol] -> Undecaprenyl phosphate-4-amino-4-deoxy-L-arabinose [periplasm]

Genes: rfaD, OH82_RS26190, OH82_RS04665, OH82_RS09150, rfaE1, gmhB, OH82_RS06590, OH82_RS31980, OH82_RS07860, OH82_RS00400, OH82_RS25130, kdsA, OH82_RS04595, WP_079285023.1, lpxB, OH82_RS26200, gmhA, OH82_RS08000, lpxK, OH82_RS24695, lpxA, OH82_RS04415, pseC, OH82_RS22510, lpxC